Organism: Brachypodium distachyon
Source: PlantRegMap
Method: promoter motif matches that lie in conserved elements or pass the FunTFBS conservation filter

Targets with a functional binding site (FunTFBS) (9):
Bradi4g13556, Bradi1g08177, Bradi2g35130, Bradi1g35454, Bradi1g75180, Bradi4g30750, Bradi4g32315, Bradi4g32320, Bradi1g28100

Targets with a motif in a conserved element (48):
Bradi1g01270 Bradi1g05781 Bradi1g17830 Bradi1g17835 Bradi1g18580 Bradi1g18880 Bradi1g26710 Bradi1g28530 Bradi1g28726 Bradi1g31210 Bradi1g33980 Bradi1g35715 Bradi1g54070 Bradi1g67055 Bradi1g68455 Bradi1g68460 Bradi1g77507 Bradi2g01387 Bradi2g08986 Bradi2g09003 Bradi2g10903 Bradi2g17067 Bradi2g17675 Bradi2g19207 Bradi2g24193
Bradi2g26926 Bradi2g35860 Bradi2g36730 Bradi2g45290 Bradi3g15080 Bradi3g17187 Bradi3g27333 Bradi3g27460 Bradi3g28210 Bradi3g31115 Bradi3g41980 Bradi3g51300 Bradi4g04413 Bradi4g07551 Bradi4g25470 Bradi4g30578 Bradi4g40500 Bradi4g42080 Bradi4g43965 Bradi4g44650 Bradi5g09115 Bradi5g10925 Bradi5g23867

Regulon: Bradi5g25113 targets
